A KEGG organism pathway
Organism: Dasypus novemcinctus (nine-banded armadillo) (Eukaryotes > Animals > Mammals > other Eutheria)
The steps and any description are KEGG's general ones. This genome's genes are matched to them by orthology.

Interactions and regulation (reference wiring, genes placed by orthology):
- Key: -> activation, -| inhibition, => induced expression, =| repressed expression, --- binding, -+- dissociation, ..> indirect effect, -/- lost interaction, ... state change.
- CUBN --- AMN
- Cyanocobalamin/Methylcobalamin/Cobamide coenzyme --- the complex of CBLIF + CUBN
- CBLIF --- Cyanocobalamin/Methylcobalamin/Cobamide coenzyme
- CBLIF -+- Cyanocobalamin/Methylcobalamin/Cobamide coenzyme
- Cyanocobalamin/Methylcobalamin/Cobamide coenzyme --- MMACHC
- TCN2 --- Cyanocobalamin/Methylcobalamin/Cobamide coenzyme
- Retinol --- RBP2

Genes:
- LRAT (101439300): phosphatidylcholine-retinol O-acyltransferase [K00678; EC 2.3.1.135]
- ABCC1 (101413455): ATP-binding cassette, subfamily C (CFTR/MRP), member 1 [K05665; EC 7.6.2.3]
- ABCD4 (101418715): ATP-binding cassette, subfamily D (ALD), member 4 [K05678; EC 7.6.2.8]
- APOA1 (101432754): apolipoprotein A-I [K08757]
- APOA4 (101432298): apolipoprotein A-IV [K08760]
- AWAT2 (101423860): diacylglycerol O-acyltransferase 2-like protein 4 [K11156; EC 2.3.1.75, 2.3.1.76]
- SCARB1 (101416759): LOW QUALITY PROTEIN: scavenger receptor class B member 1 [K13885]
- PNLIP (101428205): pancreatic triacylglycerol lipase [K14073; EC 3.1.1.3]
- 101436930: solute carrier family 5 (sodium-dependent multivitamin transporter), member 6 [K14386]
- APOB (101425566): LOW QUALITY PROTEIN: apolipoprotein B-100 [K14462]
- 101438576: glutamate carboxypeptidase II (folate hydrolase 1) [K14592; EC 3.4.17.21]
- SLC19A1 (101426614): solute carrier family 19 (folate transporter), member 1 [K14609]
- SLC19A3 (101425310): solute carrier family 19 (thiamine transporter), member 2/3 [K14610]
- 101426206: solute carrier family 19 (thiamine transporter), member 2/3 [K14610]
- SLC19A2 (101447579): solute carrier family 19 (thiamine transporter), member 2/3 [K14610]
- 101425306: solute carrier family 23 (nucleobase transporter), member 1 [K14611]
- SLC23A1 (101446991): solute carrier family 23 (nucleobase transporter), member 1 [K14611]
- SLC46A1 (101440792): MFS transporter, PCFT/HCP family, solute carrier family 46 (folate transporter), member 1 [K14613]
- CBLIF (101419499): gastric intrinsic factor [K14615]
- CUBN (101418228): cubilin [K14616]
- LMBRD1 (101442828): LMBR1 domain-containing protein 1 [K14617]
- MMACHC (101437454): cyanocobalamin reductase (cyanide-eliminating) / alkylcobalamin dealkylase [K14618; EC 1.16.1.6, 2.5.1.151]
- TCN2 (101411053): transcobalamin-2 [K14619]
- SLC52A3 (101412082): riboflavin transporter 2 [K14620]
- PLB1 (101413581): phospholipase B1, membrane-associated [K14621; EC 3.1.1.4, 3.1.1.5]
- RBP2 (101439180): retinol binding protein 2 [K14622]
- AMN (101420401): protein amnionless [K18259]

Name of this pathway: Vitamin digestion and absorption - Dasypus novemcinctus (nine-banded armadillo)
KEGG pathway dnm04977
Class: Organismal Systems > Digestive system

Vitamins are a diverse and chemically unrelated group of organic substances that share a common feature of being essential for normal health and well-being. They catalyze numerous biochemical reactions. Because humans and other mammals cannot synthesize these compounds (except for some synthesis of niacin), they must obtain them from exogenous sources via intestinal absorption. Vitamins are classified based on their solubility in water or fat. Most of the water-soluble vitamins are transported across the small intestinal membrane by carrier-mediated mechanisms, but vitamin B12, cobalamin, is transported by a receptor-mediated mechanism. Intestinal absorption of fat-soluble vitamins requires all of the processes needed for fat absorption. After digestion, these vitamins and the products of pancreatic hydrolysis of triglycerides (TG) are emulsified by bile salts to form mixed micelles which are taken up by intestinal enterocytes and incorporated into chylomicrons (CM). CM are then secreted into the lymphatic system, and finally moves into the plasma.
